Propanoate degradation in Mycolicibacterium fallax

Class: Organic acid metabolism. Proteins placed by automatic annotation (unreviewed entries).

Member: aconitate hydratase (EC 4.2.1.3); 2-methylisocitrate dehydratase (EC 4.2.1.99). Genes: acnA (AWC04_15680, A0A1X1R7J3), acnA (AWC04_14490, A0A1X1R8G9)
  citrate = D-threo-isocitrate [RHEA:10336]
  (2S,3R)-3-hydroxybutane-1,2,3-tricarboxylate = 2-methyl-cis-aconitate + H2O [RHEA:17941]
Member: methylisocitrate lyase (EC 4.1.3.30). Genes: AWC04_05415 (A0A1X1RIL3)
  (2S,3R)-3-hydroxybutane-1,2,3-tricarboxylate = pyruvate + succinate [RHEA:16809]
Member: 2-methylisocitrate dehydratase (EC 4.2.1.99). Genes: leuC (AWC04_04875, A0A1X1RIB9)
  (2S,3R)-3-hydroxybutane-1,2,3-tricarboxylate = 2-methyl-cis-aconitate + H2O [RHEA:17941]
